One subsystem of EMBL GEMs Endozoicomonas numazuensis DSM 25634, a genome-scale metabolic model of Endozoicomonas numazuensis DSM 25634: 203 reactions and 10 genes (part 1 of 2).
The model file names no subsystems; reactions are grouped by the subsystem or pathway that their identifiers have in BiGG, VMH, KEGG or MetaCyc, so a group may be only a fragment of its pathway.

reaction | equation | compartment | EC | gene rule | PMID
(S)-Propane-1,2-diol transport via diffusion (extracellular to periplasm) | (S)-Propane-1,2-diol [extracellular space] ⇌ (S)-Propane-1,2-diol [periplasm] | several | - | WP_034842427.1 or WP_051786522.1 | -
23cAMP transport via diffusion (extracellular to periplasm) | 2',3'-Cyclic AMP [extracellular space] ⇌ 2',3'-Cyclic AMP [periplasm] | several | - | WP_034842427.1 or WP_051786522.1 | -
23cCMP transport via diffusion (extracellular to periplasm) | 2',3'-Cyclic CMP [extracellular space] ⇌ 2',3'-Cyclic CMP [periplasm] | several | - | WP_034842427.1 or WP_051786522.1 | -
23cGMP transport via diffusion (extracellular to periplasm) | 2',3'-Cyclic GMP [extracellular space] ⇌ 2',3'-Cyclic GMP [periplasm] | several | - | WP_034842427.1 or WP_051786522.1 | -
23cUMP transport via diffusion (extracellular to periplasm) | 2',3'-Cyclic UMP [extracellular space] ⇌ 2',3'-Cyclic UMP [periplasm] | several | - | WP_034842427.1 or WP_051786522.1 | -
D Glycerate 2 phosphate transport via diffusion extracellular to periplasm | D-Glycerate 2-phosphate [extracellular space] ⇌ D-Glycerate 2-phosphate [periplasm] | several | - | WP_034833308.1 or WP_034842427.1 or WP_051786522.1 | -
Dihydroxyphenylacetaldehyde transport via diffusion (extracellular to periplasm) | 3,4-Dihydroxyphenylacetaldehyde [extracellular space] ⇌ 3,4-Dihydroxyphenylacetaldehyde [periplasm] | several | - | WP_034842427.1 or WP_051786522.1 | -
3AMP transport via diffusion (extracellular to periplasm) | 3'-AMP [extracellular space] ⇌ 3'-AMP [periplasm] | several | - | WP_034842427.1 or WP_051786522.1 | -
3CMP transport via diffusion (extracellular to periplasm) | 3'-cmp [extracellular space] ⇌ 3'-cmp [periplasm] | several | - | WP_034842427.1 or WP_051786522.1 | -
3GMP transport via diffusion (extracellular to periplasm) | 3'-GMP [extracellular space] ⇌ 3'-GMP [periplasm] | several | - | WP_034842427.1 or WP_051786522.1 | -
3 hydroxyphenylacetic acid transport via diffusion extracellular to periplasm | 3 Hydroxyphenylacetic acid [extracellular space] ⇌ 3 Hydroxyphenylacetic acid [periplasm] | several | - | WP_034833308.1 or WP_034834492.1 or WP_034842427.1 or WP_051786522.1 | -
3-hydroxypropionate transport via diffusion (extracellular to periplasm) | 3-Hydroxypropanoate [extracellular space] ⇌ 3-Hydroxypropanoate [periplasm] | several | - | WP_034842427.1 or WP_051786522.1 | -
LalaDgluMdap (tripeptide) transport via diffusion (extracellular to periplasm) | L-alanine-D-glutamate-meso-2,6-diaminoheptanedioate [extracellular space] ⇌ L-alanine-D-glutamate-meso-2,6-diaminoheptanedioate [periplasm] | several | - | WP_034842427.1 or WP_051786522.1 | -
3 Phospho D glycerate transport via diffusion extracellular to periplasm | 3-Phospho-D-glycerate [extracellular space] ⇌ 3-Phospho-D-glycerate [periplasm] | several | - | WP_034833308.1 or WP_034842427.1 or WP_051786522.1 | -
3UMP transport via diffusion (extracellular to periplasm) | 3'-UMP [extracellular space] ⇌ 3'-UMP [periplasm] | several | - | WP_034842427.1 or WP_051786522.1 | -
4-hydroxyphenylacetaldehyde transport via diffusion (extracellular to periplasm) | 4-Hydroxyphenylacetaldehyde [extracellular space] ⇌ 4-Hydroxyphenylacetaldehyde [periplasm] | several | - | WP_034842427.1 or WP_051786522.1 | -
LalaDgluMdapDala (pentapeptide) transport via diffusion (extracellular to periplasm) | L-alanine-D-glutamate-meso-2,6-diaminoheptanedioate-D-alanine [extracellular space] ⇌ L-alanine-D-glutamate-meso-2,6-diaminoheptanedioate-D-alanine [periplasm] | several | - | WP_034842427.1 or WP_051786522.1 | -
5-Methylthio-D-ribose transport via proton diffusion (extracellular to periplasm) | 5-Methylthio-D-ribose [extracellular space] ⇌ 5-Methylthio-D-ribose [periplasm] | several | - | WP_034842427.1 or WP_051786522.1 | -
4-aminobutyrate transport via diffusion (extracellular to periplasm) | 4-Aminobutanoate [extracellular space] ⇌ 4-Aminobutanoate [periplasm] | several | - | WP_034842427.1 or WP_051786522.1 | -
Acetoacetate transport via diffusion (extracellular to periplasm) | Acetoacetate [extracellular space] ⇌ Acetoacetate [periplasm] | several | - | WP_034842427.1 or WP_051786522.1 | -
Acetaldehyde transport via diffusion (extracellular to periplasm) | Acetaldehyde [extracellular space] ⇌ Acetaldehyde [periplasm] | several | - | WP_034842427.1 or WP_051786522.1 | -
N-acetyl-D-galactosamine 1-phosphate transport via diffusion (extracellular to periplasm) | N-Acetyl-D-galactosamine 1-phosphate [extracellular space] ⇌ N-Acetyl-D-galactosamine 1-phosphate [periplasm] | several | - | WP_034842427.1 or WP_051786522.1 | -
N-acetyl-D-glucosamine 1-phosphate transport via diffusion (extracellular to periplasm) | N-Acetyl-D-glucosamine 1-phosphate [extracellular space] ⇌ N-Acetyl-D-glucosamine 1-phosphate [periplasm] | several | - | WP_034842427.1 or WP_051786522.1 | -
N-Acetyl-D-glucosamine transport via diffusion (extracellular to periplasm) | N-Acetyl-D-glucosamine [extracellular space] ⇌ N-Acetyl-D-glucosamine [periplasm] | several | - | WP_034842427.1 or WP_051786522.1 | -
Cisaconitat transport via diffusion extracellular to periplasm | Cis-Aconitate [extracellular space] ⇌ Cis-Aconitate [periplasm] | several | - | WP_034833308.1 or WP_034842427.1 or WP_051786522.1 | -
O-Acetyl-L-serine transport via diffusion (extracellular to periplasm) | O-Acetyl-L-serine [extracellular space] ⇌ O-Acetyl-L-serine [periplasm] | several | - | WP_034842427.1 or WP_051786522.1 | -
Acetate transport via diffusion (extracellular to periplasm) | Acetate [extracellular space] ⇌ Acetate [periplasm] | several | - | WP_034834092.1 or WP_034842427.1 or WP_051786522.1 | -
Adenine transport via diffusion (extracellular to periplasm) | Adenine [extracellular space] ⇌ Adenine [periplasm] | several | - | WP_034842427.1 or WP_051786522.1 | -
Agmatine transport via diffusion (extracellular to periplasm) | Agmatine [extracellular space] ⇌ Agmatine [periplasm] | several | - | WP_034842427.1 or WP_051786522.1 | -
Alpha-ketoglutarate transport via diffusion (extracellular to periplasm) | 2-Oxoglutarate [extracellular space] ⇌ 2-Oxoglutarate [periplasm] | several | - | WP_034842427.1 or WP_051786522.1 | -
D-alanyl-D-alanine (DalaDala) transport via diffusion (extracellular to periplasm) | D-Alanyl-D-alanine [extracellular space] ⇌ D-Alanyl-D-alanine [periplasm] | several | - | WP_034842427.1 or WP_051786522.1 | -
L-alanine transport via diffusion (extracellular to periplasm) | L-Alanine [extracellular space] ⇌ L-Alanine [periplasm] | several | - | WP_034842427.1 or WP_051786522.1 | -
AMP transport via diffusion (extracellular to periplasm) | AMP [extracellular space] ⇌ AMP [periplasm] | several | - | WP_034842427.1 or WP_051786522.1 | -
GlcNAc-anhMurNAc transport via diffusion (extracellular to periplasm) | N-Acetyl-D-glucosamine(anhydrous)N-Acetylmuramic acid [extracellular space] ⇌ N-Acetyl-D-glucosamine(anhydrous)N-Acetylmuramic acid [periplasm] | several | - | WP_034842427.1 or WP_051786522.1 | -
L-arabinose transport via diffusion (extracellular to periplasm) | L-Arabinose [extracellular space] ⇌ L-Arabinose [periplasm] | several | - | WP_034842427.1 or WP_051786522.1 | -
Arbutin transport via diffusion (extracellular to periplasm) | Arbutin [extracellular space] → Arbutin [periplasm] | several | - | WP_034842427.1 or WP_051786522.1 | -
L-arginine transport via diffusion (extracellular to periplasm) | L-Arginine [extracellular space] ⇌ L-Arginine [periplasm] | several | - | WP_034842427.1 or WP_051786522.1 | -
L-asparagine transport via diffusion (extracellular to periplasm) | L-Asparagine [extracellular space] ⇌ L-Asparagine [periplasm] | several | - | WP_034842427.1 or WP_051786522.1 | -
L-aspartate transport via diffusion (extracellular to periplasm) | L-Aspartate [extracellular space] ⇌ L-Aspartate [periplasm] | several | - | WP_034842427.1 or WP_051786522.1 | -
Butyrate transport via diffusion (extracellular to periplasm) | Butyrate (n-C4:0) [extracellular space] ⇌ Butyrate (n-C4:0) [periplasm] | several | - | WP_034834092.1 or WP_034842427.1 or WP_051786522.1 | -
Calcium (Ca+2) transport via diffusion (extracellular to periplasm) | Calcium [extracellular space] ⇌ Calcium [periplasm] | several | 3.6.3.8 | WP_034834092.1 or WP_034842427.1 or WP_051786522.1 | -
Cadmium (Cd+2) transport via diffusion (extracellular to periplasm) | Cadmium [extracellular space] ⇌ Cadmium [periplasm] | several | - | WP_034834092.1 or WP_034842427.1 or WP_051786522.1 | -
L-Cysteinylglycine transport via diffusion (extracellular to periplasm) | Cys-Gly [extracellular space] ⇌ Cys-Gly [periplasm] | several | - | WP_034842427.1 or WP_051786522.1 | -
Choline transport via diffusion (extracellular to periplasm) | Choline [extracellular space] ⇌ Choline [periplasm] | several | - | WP_034842427.1 or WP_051786522.1 | -
Chitobiose transport via diffusion (extracellular to periplasm) | N,N'-diacetylchitobiose [extracellular space] ⇌ N,N'-diacetylchitobiose [periplasm] | several | - | WP_034842427.1 or WP_051786522.1 | -
Citrate transport via diffusion (extracellular to periplasm) | Citrate [extracellular space] ⇌ Citrate [periplasm] | several | - | WP_034842427.1 or WP_051786522.1 | -
Cellobiose transport transport via diffusion extracellular to periplasm | Cellobiose [extracellular space] ⇌ Cellobiose [periplasm] | several | - | WP_034833308.1 or WP_034834492.1 or WP_034842427.1 or WP_051786522.1 | -
Cellobiose transport via permease | Cellobiose [periplasm] → Cellobiose [cytosol] | several | - | - | -
Chloride (Cl-1) transport via diffusion (extracellular to periplasm) | Chloride [extracellular space] ⇌ Chloride [periplasm] | several | - | WP_034834092.1 or WP_034842427.1 or WP_051786522.1 | -
CMP transport via diffusion (extracellular to periplasm) | CMP [extracellular space] ⇌ CMP [periplasm] | several | - | WP_034842427.1 or WP_051786522.1 | -
Chloramphenicol transport via diffusion (extracellular to periplasm) | Chloramphenicol [extracellular space] ⇌ Chloramphenicol [periplasm] | several | - | WP_034842427.1 or WP_051786522.1 | -
CO2 transport via diffusion (extracellular to periplasm) | CO2 [extracellular space] ⇌ CO2 [periplasm] | several | - | WP_034834092.1 or WP_034842427.1 or WP_051786522.1 | -
Cobalt (Co+2) transport via diffusion (extracellular to periplasm) | Co2+ [extracellular space] ⇌ Co2+ [periplasm] | several | - | WP_034834092.1 or WP_034842427.1 or WP_051786522.1 | -
L-carnitine transport via diffusion (extracellular to periplasm) | L-Carnitine [extracellular space] ⇌ L-Carnitine [periplasm] | several | - | WP_034842427.1 or WP_051786522.1 | -
Cytosine transport via diffusion (extracellular to periplasm) | Cytosine [extracellular space] ⇌ Cytosine [periplasm] | several | - | WP_034842427.1 or WP_051786522.1 | -
Copper (Cu+2) transport via diffusion (extracellular to periplasm) | Cu2+ [extracellular space] ⇌ Cu2+ [periplasm] | several | - | WP_034834092.1 or WP_034842427.1 or WP_051786522.1 | -
Cyanide transport via diffusion (extracellular to periplasm) | Hydrogen cyanide [extracellular space] ⇌ Hydrogen cyanide [periplasm] | several | - | WP_034842427.1 or WP_051786522.1 | -
L-cysteine transport via diffusion (extracellular to periplasm) | L-Cysteine [extracellular space] ⇌ L-Cysteine [periplasm] | several | - | WP_034842427.1 or WP_051786522.1 | -
Cytidine transport via diffusion (extracellular to periplasm) | Cytidine [extracellular space] ⇌ Cytidine [periplasm] | several | - | WP_034842427.1 or WP_051786522.1 | -
D-Alanine transport via diffusion (extracellular to periplasm) | D-Alanine [extracellular space] ⇌ D-Alanine [periplasm] | several | - | WP_034842427.1 or WP_051786522.1 | -
DAMP transport via diffusion (extracellular to periplasm) | DAMP [extracellular space] ⇌ DAMP [periplasm] | several | - | WP_034842427.1 or WP_051786522.1 | -
D-arabinose transport via diffusion (extracellular to periplasm) | D Arabinose [extracellular space] ⇌ D Arabinose [periplasm] | several | - | WP_034833308.1 or WP_034834492.1 or WP_034842427.1 or WP_051786522.1 | -
Decanoate transport via diffusion (extracellular to periplasm) | Decanoate (n-C10:0) [extracellular space] ⇌ Decanoate (n-C10:0) [periplasm] | several | - | WP_034842427.1 or WP_051786522.1 | -
DCMP transport via diffusion (extracellular to periplasm) | DCMP [extracellular space] ⇌ DCMP [periplasm] | several | - | WP_034842427.1 or WP_051786522.1 | -
DGMP transport via diffusion (extracellular to periplasm) | DGMP [extracellular space] ⇌ DGMP [periplasm] | several | - | WP_034842427.1 or WP_051786522.1 | -
Deoxyguanosine transport via diffusion (extracellular to periplasm) | Deoxyguanosine [extracellular space] ⇌ Deoxyguanosine [periplasm] | several | - | WP_034842427.1 or WP_051786522.1 | -
Dihydroxyacetone transport via diffusion (extracellular to periplasm) | Dihydroxyacetone [extracellular space] ⇌ Dihydroxyacetone [periplasm] | several | - | WP_034842427.1 or WP_051786522.1 | -
DIMP transport via diffusion (extracellular to periplasm) | DIMP [extracellular space] ⇌ DIMP [periplasm] | several | - | WP_034842427.1 or WP_051786522.1 | -
Deoxyinosine transport via diffusion (extracellular to periplasm) | Deoxyinosine [extracellular space] ⇌ Deoxyinosine [periplasm] | several | - | WP_034842427.1 or WP_051786522.1 | -
Dimethyl sulfoxide transport via diffusion (extracellular to periplasm) | Dimethyl sulfoxide [extracellular space] ⇌ Dimethyl sulfoxide [periplasm] | several | - | WP_034842427.1 or WP_051786522.1 | -
Dimethyl sulfide transport via diffusion (extracellular to periplasm) | Dimethyl sulfide [extracellular space] ⇌ Dimethyl sulfide [periplasm] | several | - | WP_034842427.1 or WP_051786522.1 | -
Dopamine transport via diffusion (extracellular to periplasm) | Dopamine [extracellular space] ⇌ Dopamine [periplasm] | several | - | WP_034842427.1 or WP_051786522.1 | -
Doxorubicin transport via diffusion (extracellular to periplasm) | Doxorubicin [extracellular space] ⇌ Doxorubicin [periplasm] | several | - | WP_034842427.1 or WP_051786522.1 | -
Deoxyribose transport via diffusion extracellular to periplasm | Deoxyribose [extracellular space] ⇌ Deoxyribose [periplasm] | several | - | WP_034833308.1 or WP_034842427.1 or WP_051786522.1 | -
DTMP transport via diffusion (extracellular to periplasm) | DTMP [extracellular space] ⇌ DTMP [periplasm] | several | - | WP_034842427.1 or WP_051786522.1 | -
DUMP transport via diffusion (extracellular to periplasm) | DUMP [extracellular space] ⇌ DUMP [periplasm] | several | - | WP_034842427.1 or WP_051786522.1 | -
Ethanol transport via diffusion (extracellular to periplasm) | Ethanol [extracellular space] ⇌ Ethanol [periplasm] | several | - | WP_034834092.1 or WP_034842427.1 or WP_051786522.1 | -
Formaldehyde transport via diffusion (extracellular to periplasm) | Formaldehyde [extracellular space] ⇌ Formaldehyde [periplasm] | several | - | WP_034842427.1 or WP_051786522.1 | -
Iron (II) transport via diffusion (extracellular to periplasm) | Fe2+ [extracellular space] ⇌ Fe2+ [periplasm] | several | - | WP_034834092.1 or WP_034842427.1 or WP_051786522.1 | -
Iron (III) transport via diffusion (extracellular to periplasm) | Fe3+ [extracellular space] ⇌ Fe3+ [periplasm] | several | - | WP_034834092.1 or WP_034842427.1 or WP_051786522.1 | -
Formamide transport via diffusion extracellular to periplasm | Formamide [extracellular space] ⇌ Formamide [periplasm] | several | - | WP_034833308.1 or WP_034842427.1 or WP_051786522.1 | -
Formate transport via diffusion (extracellular to periplasm) | Formate [extracellular space] ⇌ Formate [periplasm] | several | - | WP_034834092.1 or WP_034842427.1 or WP_051786522.1 | -
D-fructose transport via diffusion (extracellular to periplasm) | D-Fructose [extracellular space] ⇌ D-Fructose [periplasm] | several | - | WP_034842427.1 or WP_051786522.1 | -
Fumarate transport via diffusion (extracellular to periplasm) | Fumarate [extracellular space] ⇌ Fumarate [periplasm] | several | - | WP_034842427.1 or WP_051786522.1 | -
Fusidic acid transport via diffusion (extracellular to periplasm) | Fusidic acid [extracellular space] ⇌ Fusidic acid [periplasm] | several | - | WP_034842427.1 or WP_051786522.1 | -
D-glucose 1-phosphate transport via diffusion | D-Glucose 1-phosphate [extracellular space] ⇌ D-Glucose 1-phosphate [periplasm] | several | - | WP_034842427.1 or WP_051786522.1 | -
Glycero-3-phosphocholine transport via diffusion (extracellular to periplasm) | Sn-Glycero-3-phosphocholine [extracellular space] ⇌ Sn-Glycero-3-phosphocholine [periplasm] | several | - | WP_034842427.1 or WP_051786522.1 | -
Glycero-3-phosphoethanolamine transport via diffusion (extracellular to periplasm) | Sn-Glycero-3-phosphoethanolamine [extracellular space] ⇌ Sn-Glycero-3-phosphoethanolamine [periplasm] | several | - | WP_034842427.1 or WP_051786522.1 | -
Glycerophoglycerol transport via diffusion (extracellular to periplasm) | Glycerophosphoglycerol [extracellular space] ⇌ Glycerophosphoglycerol [periplasm] | several | - | WP_034842427.1 or WP_051786522.1 | -
Glycero-3-phospho-1-inositol transport via diffusion (extracellular to periplasm) | Sn-Glycero-3-phospho-1-inositol [extracellular space] ⇌ Sn-Glycero-3-phospho-1-inositol [periplasm] | several | - | WP_034842427.1 or WP_051786522.1 | -
Glycerophosphserine transport via diffusion (extracellular to periplasm) | Glycerophosphoserine [extracellular space] ⇌ Glycerophosphoserine [periplasm] | several | - | WP_034842427.1 or WP_051786522.1 | -
D-galactose 1-phosphate transport via diffusion (extracellular to periplasm) | Alpha-D-Galactose 1-phosphate [extracellular space] ⇌ Alpha-D-Galactose 1-phosphate [periplasm] | several | - | WP_034842427.1 or WP_051786522.1 | -
Beta D-galactose transport via diffusion (extracellular to periplasm) | Beta D-Galactose [extracellular space] ⇌ Beta D-Galactose [periplasm] | several | - | WP_034842427.1 or WP_051786522.1 | -
D-galactose transport via diffusion (extracellular to periplasm) | D-Galactose [extracellular space] ⇌ D-Galactose [periplasm] | several | - | WP_034842427.1 or WP_051786522.1 | -
GDP transport via diffusion (extracellular to periplasm) | GDP [extracellular space] ⇌ GDP [periplasm] | several | - | WP_034842427.1 or WP_051786522.1 | -
D-gluconate transport via diffusion (extracellular to periplasm) | D-Gluconate [extracellular space] ⇌ D-Gluconate [periplasm] | several | - | WP_034842427.1 or WP_051786522.1 | -
Glucose transport via diffusion (extracellular to periplasm) | D-Glucose [extracellular space] ⇌ D-Glucose [periplasm] | several | - | WP_034833289.1 or WP_034842427.1 or WP_051786522.1 | -
D-glucuronate 1-phosphate transport via diffusion (extracellular to periplasm) | D-Glucuronate 1-phosphate [extracellular space] ⇌ D-Glucuronate 1-phosphate [periplasm] | several | - | WP_034842427.1 or WP_051786522.1 | -
D-glucuronat transport via diffusion (extracellular to periplasm) | D-Glucuronate [extracellular space] ⇌ D-Glucuronate [periplasm] | several | - | WP_034834092.1 or WP_034842427.1 or WP_051786522.1 | -
L-glutamine transport via diffusion (extracellular to periplasm) | L-Glutamine [extracellular space] ⇌ L-Glutamine [periplasm] | several | - | WP_034842427.1 or WP_051786522.1 | -

Subsystem: Transport, Outer Membrane Porin